# Bacillus subtilis P9_B1

Carbohydrate-active enzymes of this genome, by CAZy family (locus or protein name [GenBank protein]).
Taxonomy ID: 1423
Lineage: cellular organisms; Bacteria; Bacillati; Bacillota; Bacilli; Caryophanales; Bacillaceae; Bacillus; group; Bacillus subtilis
Glycoside Hydrolases (GH) in 48 proteins; GlycosylTransferases (GT) in 44 proteins; Polysaccharide Lyases (PL) in 7 proteins; Carbohydrate Esterases (CE) in 11 proteins; Carbohydrate-Binding Modules (CBM) in 26 proteins

GH1
  GII90_20420 [QGI53991.1]
  GII90_19985 (BglH) [QGI53906.1]
  GII90_03185 (GmuD) [QGI50819.1]
  GII90_01980 (BglC) [QGI50603.1]
GH3
  GII90_01060 (NagZ) [QGI50435.1]
GH4
  GII90_03905 [QGI50947.1]
  GII90_04420 [QGI51044.1]
  GII90_15200 (MelA) [QGI53039.1]
  GII90_19630 [QGI53842.1]
GH5+CBM3
  GII90_09700 (EglS) [QGI52016.1]
GH11
  GII90_10105 (XynA) [QGI52094.1]
GH13
  GII90_15835 [QGI53135.1]
  GII90_01685 [QGI50549.1]
  GII90_17530 (MalL) [QGI53452.1]
  GII90_04230 (TreC) [QGI51008.1]
GH13+CBM26
  GII90_01785 (AmyE) [QGI50567.1]
GH16
  GII90_19885 (BglS) [QGI53887.1]
GH18
  GII90_17260 [QGI53402.1]
GH23
  GII90_06250 (CwlQ) [QGI54157.1]
  GII90_10280 [QGI52123.1]
GH26
  GII90_03205 (GmuG) [QGI50823.1]
GH30
  GII90_09710 (XynC) [QGI52018.1]
GH32
  GII90_17475 (LevB) [QGI53442.1]
  GII90_19355 [QGI53792.1]
GH32+CBM66
  GII90_13500 (SacC) [QGI54232.1]
GH42
  GII90_17315 (GanA) [QGI53412.1]
  GII90_03880 (YesZ) [QGI50942.1]
GH43
  GII90_14450 (AbnA) [QGI52900.1]
  GII90_20020 (AbnB) [QGI53913.1]
GH43+CBM6
  GII90_09715 (XynD) [QGI52019.1]
GH43+CBM91
  GII90_09395 [QGI51959.1]
GH46
  GII90_13420 [QGI52708.1]
GH51
  GII90_14290 [QGI54242.1]
  GII90_14405 [QGI52891.1]
GH53
  GII90_17310 (GanB) [QGI54276.1]
GH65
  GII90_17535 (MdxK) [QGI54279.1]
GH68
  GII90_17470 (SacB) [QGI53441.1]
GH73
  GII90_15735 (LytG) [QGI53117.1]
  GII90_18175 (LytD) [QGI53572.1]
GH105
  GII90_03840 (YesR) [QGI50934.1]
  GII90_15115 (RmgQ) [QGI53024.1]
GH126
  GII90_02430 [QGI50687.1]
GH171
  GII90_01055 [QGI50434.1]
GT1
  GII90_06600 [QGI51429.1]
  GII90_03125 [QGI50807.1]
  GII90_10435 [QGI52152.1]
GT2
  GII90_07235 [QGI51546.1]
  GII90_10635 (CgeD) [QGI52191.1]
  GII90_04625 [QGI51084.1]
  GII90_19325 [QGI53786.1]
  GII90_18035 [QGI53547.1]
  GII90_03990 [QGI50962.1]
  GII90_02445 [QGI50689.1]
  GII90_17395 [QGI54277.1]
  GII90_19290 (SpsA) [QGI53779.1]
  GII90_17410 (EpsE) [QGI53430.1]
  GII90_17385 [QGI53426.1]
  GII90_06980 [QGI51498.1]
  GII90_18110 [QGI53561.1]
  GII90_18105 (GgaB) [QGI53560.1]
GT4
  GII90_12340 [QGI52506.1]
  GII90_11085 [QGI52275.1]
  GII90_18030 [QGI54283.1]
  GII90_17405 [QGI53429.1]
  GII90_18055 [QGI53551.1]
  GII90_18150 (TagE) [QGI53567.1]
  GII90_15510 (CotsA) [QGI53098.1]
  GII90_17415 [QGI53431.1]
  GII90_15495 [QGI53095.1]
GT5
  GII90_15530 (GlgA) [QGI53102.1]
GT8
  GII90_19555 [QGI53827.1]
GT26
  GII90_18160 (TagA) [QGI53569.1]
GT28
  GII90_08205 (MurG) [QGI51730.1]
  GII90_10785 [QGI52220.1]
  GII90_07215 [QGI51542.1]
GT35
  GII90_15525 (GlgP) [QGI53101.1]
GT51
  GII90_11015 [QGI52262.1]
  GII90_19090 [QGI53742.1]
  GII90_15950 [QGI53157.1]
  GII90_05495 [QGI51223.1]
GT119
  GII90_19395 (RodA) [QGI53799.1]
  GII90_08200 (SpovE) [QGI51729.1]
  GII90_08015 (FtsW) [QGI51694.1]
GT122
  GII90_17400 (EpsG) [QGI53428.1]
GTnc
  GII90_03995 [QGI50963.1]
  GII90_19260 [QGI53774.1]
  GII90_03985 [QGI50961.1]
PL1
  GII90_04110 [QGI50986.1]
  GII90_09985 [QGI52071.1]
PL3
  GII90_17730 [QGI53489.1]
PL9
  GII90_18530 [QGI54286.1]
PL11
  GII90_03870 [QGI50940.1]
  GII90_03865 [QGI50939.1]
PL26
  GII90_03885 [QGI50943.1]
CE4
  GII90_08950 [QGI51875.1]
  GII90_06540 (PdaC) [QGI51417.1]
  GII90_05255 [QGI51182.1]
  GII90_00935 (PdaB) [QGI50426.1]
  GII90_04315 (PdaA) [QGI51025.1]
CE7
  GII90_01855 [QGI50580.1]
CE9
  GII90_17760 (NagA) [QGI53495.1]
CE12
  GII90_03875 [QGI50941.1]
  GII90_19910 [QGI53892.1]
  GII90_03850 [QGI50936.1]
CE14
  GII90_11090 (Bshb1) [QGI52276.1]
CBM34+GH13
  GII90_17560 (MdxD) [QGI53457.1]
CBM48+GH13
  GII90_15545 (GlgB) [QGI53105.1]
CBM50
  GII90_06930 [QGI51489.1]
  GII90_11365 [QGI52329.1]
  GII90_14085 (SpoviD) [QGI52831.1]
  GII90_07440 (YkvP) [QGI51585.1]
  GII90_06865 [QGI51477.1]
  GII90_12915 [QGI52617.1]
  GII90_06725 [QGI51451.1]
  GII90_13940 (SafA) [QGI52805.1]
  GII90_07590 [QGI54175.1]
  GII90_07445 [QGI51586.1]
CBM50+CBM50
  GII90_10320 [QGI52131.1]
CBM50+CBM50+CBM50
  GII90_05140 (LytE) [QGI51160.1]
CBM50+CBM50+CBM50+CBM50
  GII90_10430 [QGI52151.1]
CBM50+CBM50+CBM50+CBM50+CBM50
  GII90_05115 (LytF) [QGI51156.1]
CBM50+CBM50+GH18
  GII90_00110 [QGI50289.1]
  GII90_03120 [QGI50806.1]
CBM63
  GII90_09975 (ExlX) [QGI52069.1]
CBM68+CBM48+GH13
  GII90_15025 (PulA) [QGI53008.1]